Lysine metabolism in Andreprevotia chitinilytica DSM 18519
Subsystem of EMBL GEMs Andreprevotia chitinilytica DSM 18519, a genome-scale metabolic model of Andreprevotia chitinilytica DSM 18519. It holds 16 reactions and 7 genes.
The model file names no subsystems; reactions are grouped by the subsystem or pathway that their identifiers have in BiGG, VMH, KEGG or MetaCyc, so a group may be only a fragment of its pathway.

- L-Lysine + O2 => CO2 + H+ + H2O + 5-Aminopentanamide in the cytosol. Lysine oxygenase (EC 1.13.12.2), no gene assigned.
- H2O + 5-Aminopentanamide => 5-Aminopentanoate + Ammonia in the cytosol. APENTAMAH (EC 3.5.1.30), encoded by WP_035052868.1.
- 2-Oxoglutarate + 5-Aminopentanoate <=> L-Glutamate + 5-Oxopentanoate in the cytosol. 5-aminopentanoate:2-oxoglutarate aminotransferase (EC 2.6.1.48), no gene assigned.
- L-Glutamate + 2 Oxoadipate <=> 2-Oxoglutarate + L 2 Aminoadipate in the cytosol. 2 aminoadipate transaminase (EC 2.6.1.39), no gene assigned.
- H2O + NAD+ + 5-Oxopentanoate => 2 H+ + NADH + Glutarate in the cytosol. Glutarate-semialdehyde:NAD+ oxidoreductase (EC 1.2.1.20), encoded by WP_035055893.1 or WP_035059190.1.
- ATP + CoA + Glutarate => ADP + Phosphate + Glutaryl-CoA in the cytosol. Glutaryl-CoA synthetase (EC 6.2.1.6), encoded by WP_035056978.1.
- FAD + H+ + Glutaryl-CoA => Crotonoyl-CoA + CO2 + FADH2 in the cytosol. Glutaryl-CoA dehydrogenase (citosol) (EC 1.3.99.7), no gene assigned.
- L-Lysine <=> D-Lysine in the cytosol. Lysine racemase (EC 5.1.1.9), no gene assigned.
- Pyruvate + D-Lysine <=> D-Alanine + 6-Amino-2-oxohexanoate in the cytosol. D Lysinepyruvate aminotransferase, no gene assigned.
- 6-Amino-2-oxohexanoate <=> H2O + Delta1-Piperideine-2-carboxylate in the cytosol. PPD2CSPp spontaneous cyclization reaction, no gene assigned.
- H+ + NADPH + Delta1-Piperideine-2-carboxylate => NADP+ + L-Pipecolate in the cytosol. L PipecolateNADP 2 oxidoreductase (EC 1.5.1.21), no gene assigned.
- O2 + L-Pipecolate => H+ + Hydrogen peroxide + 2,3,4,5-Tetrahydropyridine-2-carboxylate in the cytosol. L Pipecolateoxygen 1 6 oxidoreductase (EC 1.5.3.7), no gene assigned.
- H+ + H2O + 2,3,4,5-Tetrahydropyridine-2-carboxylate <=> L 2 Aminoadipate 6 semialdehyde in the cytosol. AAPSAS (EC 1.2.1.31, 1.4.1.18), no gene assigned.
- H2O + NAD+ + L 2 Aminoadipate 6 semialdehyde => 2 H+ + NADH + L 2 Aminoadipate in the cytosol. L-aminoadipate-semialdehyde dehydrogenase (NADH) (EC 1.2.1.31), encoded by WP_051710636.1.
- H+ + 2 Oxoadipate + Lipoamide => CO2 + S-Glutaryldihydrolipoamide in the cytosol. 2 Oxoadipatelipoamde 2 oxidoreductase decarboxylating and acceptor succinylating (EC 1.2.4.2), encoded by WP_035056970.1.
- CoA + S-Glutaryldihydrolipoamide => Dihydrolipoamide + Glutaryl-CoA in the cytosol. Glutaryl CoAdihydrolipoamide S succinyltransferase (EC 2.3.1.61), encoded by WP_035056967.1.

Genes: WP_051710636.1, WP_035052868.1, WP_035056978.1, WP_035056967.1, WP_035056970.1, WP_035055893.1, WP_035059190.1